Pathway: Methane metabolism - Rhodopirellula baltica
KEGG pathway rba00680
Organism: Rhodopirellula baltica (Prokaryotes > Bacteria > Planctomycetota > Rhodopirellula)
Derived from the reference map by orthology, which does not show that the pathway is active here.
Class: Metabolism > Energy metabolism

Methane is metabolized principally by methanotrophs and methanogens in the global carbon cycle. Methanotrophs consume methane as the only source of carbon, while methanogens produce methane as a metabolic byproduct. Methylotrophs, which are microorganisms that can obtain energy for growth by oxidizing one-carbon compounds, such as methanol and methane, are situated between methanotrophs and methanogens. Methanogens can obtain energy for growth by converting a limited number of substrates to methane under anaerobic conditions. Three types of methanogenic pathways are known: CO2 to methane, methanol to methane, and acetate to methane. Methanogens use 2-mercaptoethanesulfonate (CoM; coenzyme M) as the terminal methyl carrier in methanogenesis and have four enzymes for CoM biosynthesis. Coenzyme B-Coenzyme M heterodisulfide reductase (Hdr), requiring for the final reaction steps of methanogenic pathway, is divided into two types: cytoplasmic HdrABC in most methanogens and membrane-bound HdrED in Methanosarcina species. In methanotrophs and methyltrophs methane is oxidized to form formaldehyde, which is at the diverging point for further oxidation to CO2 for energy source and assimilation for biosynthesis. There are three pathways that convert formaldehyde to C2 or C3 compounds: serine pathway, ribulose monophosphate pathway, and xylulose monophosphate pathway. The first two pathways are found in prokaryotes and the third is found in yeast. As a special case of methylotrophs, various amines can be used as carbon sources in trimethylamine metabolism.

Serine biosynthesis, glycerate-3P => serine (module M00020, complete in this genome)
1. 3-Phospho-D-glycerate => 3-Phosphonooxypyruvate. 3-Phospho-D-glycerate + NAD+ <=> 3-Phosphonooxypyruvate + NADH + H+ (R01513, EC 1.1.1.95). Catalysed by D-3-phosphoglycerate dehydrogenase / 2-oxoglutarate reductase: serA (RB6248).
2. 3-Phosphonooxypyruvate => O-Phospho-L-serine. O-Phospho-L-serine + 2-Oxoglutarate <=> 3-Phosphonooxypyruvate + L-Glutamate (R04173, EC 2.6.1.52). Catalysed by phosphoserine aminotransferase: serC (RB6246).
3. O-Phospho-L-serine => L-Serine. O-Phospho-L-serine + H2O <=> L-Serine + Orthophosphate (R00582, EC 3.1.3.3). Catalysed by phosphoserine phosphatase: serB (RB8037).

Formaldehyde assimilation, serine pathway (module M00346, partly present)
1. Glycine => L-Serine. 5,10-Methylenetetrahydrofolate + Glycine + H2O <=> Tetrahydrofolate + L-Serine (R00945, EC 2.1.2.1). Catalysed by glycine hydroxymethyltransferase: glyA (RB6215).
2. L-Serine => Hydroxypyruvate. Reaction R00588. No gene is listed for this step.
3. Hydroxypyruvate => D-Glycerate. Reaction R01388. No gene is listed for this step.
4. D-Glycerate => 2-Phospho-D-glycerate. D-Glycerate + ATP <=> 2-Phospho-D-glycerate + ADP (R08572, EC 2.7.1.165). Catalysed by glycerate 2-kinase: RB10787.
5. 2-Phospho-D-glycerate <=> Phosphoenolpyruvate. 2-Phospho-D-glycerate <=> Phosphoenolpyruvate + H2O (R00658, EC 4.2.1.11). Catalysed by enolase 1/2/3: eno (RB12381).
6. Phosphoenolpyruvate => Oxaloacetate. Orthophosphate + Oxaloacetate <=> H2O + Phosphoenolpyruvate + CO2 (R00345, EC 4.1.1.31). Catalysed by phosphoenolpyruvate carboxylase: ppc (RB4944).
7. Oxaloacetate => (S)-Malate. (S)-Malate + NAD+ <=> Oxaloacetate + NADH + H+ (R00342, EC 1.1.1.37). Catalysed by malate dehydrogenase: mdh (RB7652).
8. (S)-Malate => L-Malyl-CoA. Reaction R01256. No gene is listed for this step.
9. L-Malyl-CoA => Glyoxylate. Reaction R00473. No gene is listed for this step.
10. Glyoxylate => Glycine. Reaction R00588. No gene is listed for this step.

Methanofuran biosynthesis (module M00935, partly present)
1. D-Glyceraldehyde 3-phosphate => (5-Formylfuran-3-yl)methyl phosphate. (5-Formylfuran-3-yl)methyl phosphate + Orthophosphate + 2 H2O <=> 2 D-Glyceraldehyde 3-phosphate (R10935, EC 4.2.3.153). Catalysed by (5-formylfuran-3-yl)methyl phosphate synthase: RB5685.
2. (5-Formylfuran-3-yl)methyl phosphate => [5-(Aminomethyl)furan-3-yl]methyl phosphate. Reaction R11038. No gene is listed for this step.
3. [5-(Aminomethyl)furan-3-yl]methyl phosphate => [5-(Aminomethyl)furan-3-yl]methyl diphosphate. [5-(Aminomethyl)furan-3-yl]methyl phosphate + ATP <=> [5-(Aminomethyl)furan-3-yl]methyl diphosphate + ADP (R11039, EC 2.7.4.31). Catalysed by 5-(aminomethyl)-3-furanmethanol phosphate kinase: RB6210.
4. New starting compound: L-Tyrosine => Tyramine. Reaction R00736. No gene is listed for this step.
5. Tyramine => gamma-Glutamyltyramine. ATP + Tyramine + L-Glutamate <=> ADP + Orthophosphate + gamma-Glutamyltyramine (R10902, EC 6.3.4.24). Catalysed by tyramine---L-glutamate ligase: RB11969.
6. [5-(Aminomethyl)furan-3-yl]methyl diphosphate + gamma-Glutamyltyramine => (4-{4-[2-(gamma-L-Glutamylamino)ethyl]phenoxymethyl}furan-2-yl)methanamine. [5-(Aminomethyl)furan-3-yl]methyl diphosphate + gamma-Glutamyltyramine <=> (4-{4-[2-(gamma-L-Glutamylamino)ethyl]phenoxymethyl}furan-2-yl)methanamine + Diphosphate (R11040, EC 2.5.1.131). Catalysed by (4-(4-[2-(gamma-L-glutamylamino)ethyl]phenoxymethyl)furan-2-yl)methanamine synthase: RB6209.

Formaldehyde assimilation, ribulose monophosphate pathway (module M00345, partly present)
1. D-Ribulose 5-phosphate + Formaldehyde <=> D-arabino-Hex-3-ulose 6-phosphate (R05338, EC 4.1.2.43). Catalysed by 3-hexulose-6-phosphate synthase: RB5319.
2. D-arabino-Hex-3-ulose 6-phosphate => D-Fructose 6-phosphate. Reaction R05339. No gene is listed for this step.
3. D-Fructose 6-phosphate => D-Fructose 1,6-bisphosphate. ATP + D-Fructose 6-phosphate <=> ADP + D-Fructose 1,6-bisphosphate (R00756, EC 2.7.1.11). Catalysed by ATP-dependent phosphofructokinase / diphosphate-dependent phosphofructokinase: pfkA (RB7572).
4. D-Fructose 1,6-bisphosphate <=> D-Glyceraldehyde 3-phosphate. D-Fructose 1,6-bisphosphate <=> Glycerone phosphate + D-Glyceraldehyde 3-phosphate (R01068, EC 4.1.2.13). Catalysed by fructose-bisphosphate aldolase, class II: fba (RB6690); fructose-bisphosphate aldolase, class I: fbaB (RB4737).

Further reactions
CO2 => Formylmethanofuran. Formylmethanofuran + 2 Oxidized ferredoxin + H2O <=> Methanofuran + 2 Reduced ferredoxin + CO2 + 2 H+ (R03015, EC 1.2.7.12). Catalysed by formylmethanofuran dehydrogenase subunit A: fwdA (RB9834); formylmethanofuran dehydrogenase subunit C: fwdC (RB9836).
Formylmethanofuran => 5-Formyl-5,6,7,8-tetrahydromethanopterin. Formylmethanofuran + 5,6,7,8-Tetrahydromethanopterin <=> Methanofuran + 5-Formyl-5,6,7,8-tetrahydromethanopterin (R03390, EC 2.3.1.101). Catalysed by formylmethanofuran--tetrahydromethanopterin N-formyltransferase: ffsA (RB9835).
5-Formyl-5,6,7,8-tetrahydromethanopterin <=> 5,10-Methenyltetrahydromethanopterin. 5,10-Methenyltetrahydromethanopterin + H2O <=> 5-Formyl-5,6,7,8-tetrahydromethanopterin + H+ (R03464, EC 3.5.4.27). Catalysed by methenyltetrahydromethanopterin cyclohydrolase: mch (RB6759).
Acetate <=> Acetyl phosphate. ATP + Acetate <=> ADP + Acetyl phosphate (R00315, EC 2.7.2.1). Catalysed by acetate kinase: ackA (RB9655), ackA (RB2582).
Acetyl phosphate <=> Acetyl-CoA. Acetyl-CoA + Orthophosphate <=> CoA + Acetyl phosphate (R00230, EC 2.3.1.8). Catalysed by phosphate acetyltransferase: pta (RB9654).
Acetate <=> Acetyl-CoA. ATP + Acetate + CoA <=> AMP + Diphosphate + Acetyl-CoA (R00235, EC 6.2.1.1). Catalysed by acetyl-CoA synthetase: acs (RB13264).
(2R)-O-Phospho-3-sulfolactate => (2R)-3-Sulfolactate. (2R)-O-Phospho-3-sulfolactate + H2O <=> (2R)-3-Sulfolactate + Orthophosphate (R05789, EC 3.1.3.71). Catalysed by 2-phosphosulfolactate phosphatase: RB12002.
(2R)-3-Sulfolactate => 3-Sulfopyruvate. (2R)-3-Sulfolactate + NAD+ <=> 3-Sulfopyruvate + NADH + H+ (R07136, EC 1.1.1.37). Catalysed by malate dehydrogenase: mdh.
L-Serine => 5,10-Methylenetetrahydromethanopterin. L-Serine + 5,6,7,8-Tetrahydromethanopterin <=> 5,10-Methylenetetrahydromethanopterin + Glycine + H2O (R09099, EC 2.1.2.1). Catalysed by glycine hydroxymethyltransferase: glyA.
5,10-Methylenetetrahydromethanopterin => 5,10-Methenyltetrahydromethanopterin. 5,10-Methylenetetrahydromethanopterin + NADP+ <=> 5,10-Methenyltetrahydromethanopterin + NADPH (R08059, EC 1.5.1.-). Catalysed by methylenetetrahydrofolate/methylenetetrahydromethanopterin dehydrogenase (NADP+): mtdA (RB10295).
2-Phospho-D-glycerate <=> 3-Phospho-D-glycerate (R01518, EC 5.4.2.11, 5.4.2.12). Catalysed by 2,3-bisphosphoglycerate-dependent phosphoglycerate mutase: RB6467; 2,3-bisphosphoglycerate-independent phosphoglycerate mutase: pgm (RB8562); 2,3-bisphosphoglycerate-independent phosphoglycerate mutase: bcpC (RB8924).
Formylmethanofuran => Formate. Formylmethanofuran + H2O <=> Formate + Methanofuran (R08060, EC 1.2.7.12). Catalysed by formylmethanofuran dehydrogenase subunit A: fwdA; formylmethanofuran dehydrogenase subunit C: fwdC.
Formaldehyde => Formate. Formaldehyde + NAD+ + H2O <=> Formate + NADH + H+ (R00604, EC 1.2.1.46). Catalysed by glutathione-independent formaldehyde dehydrogenase: fdh (RB2373).
5,6,7,8-Tetrahydromethanopterin + Formaldehyde => 5,10-Methylenetetrahydromethanopterin. 5,6,7,8-Tetrahydromethanopterin + Formaldehyde <=> 5,10-Methylenetetrahydromethanopterin + H2O (R08058, EC 4.2.1.147). Catalysed by 5,6,7,8-tetrahydromethanopterin hydro-lyase: fae (RB10297), fae (RB9338).
Methylamine => N-Methyl-L-glutamate. Methylamine + L-Glutamate <=> Ammonia + N-Methyl-L-glutamate (R01586, EC 2.1.1.21). Catalysed by methylamine---glutamate N-methyltransferase subunit B: fwdC (RB5439).

Modules complete in this genome
Serine biosynthesis, glycerate-3P => serine (M00020)
